MapMan bin: Protein homeostasis > ubiquitin-proteasome system > N-degron pathways > Pro/N-degron pathway > GID ubiquitination complex > ubiquitin ligase component GID2
Species: Helianthus annuus
Database: MapMan bin assignment (PLAZA 5.0)
Identifier: 19.2.1.3.1.2
Parent bin: Protein homeostasis > ubiquitin-proteasome system > N-degron pathways > Pro/N-degron pathway > GID ubiquitination complex

Genes assigned to this bin (2):
- HanXRQChr09g0263021
- HanXRQChr11g0324051
